MapMan bin: Nutrient uptake > metal homeostasis > iron > chelation-based strategy uptake > phytosiderophore biosynthesis > mugineic acid 3-dioxygenase
Species: Triticum aestivum
Database: MapMan bin assignment (PLAZA 5.0)
Identifier: 25.4.2.2.1.4
Parent bin: Nutrient uptake > metal homeostasis > iron > chelation-based strategy uptake > phytosiderophore biosynthesis

Genes assigned to this bin (12):
LOC123130050, LOC123133287, LOC123133291, LOC123133299, LOC123140815, LOC123143122, LOC123151949, LOC123152262, LOC123152821, LOC123167844, TraesCS6A03G0075600, TraesCS7D03G0360500
